One subsystem of AGORA2 Helicobacter macacae MIT 99 5501, a genome-scale metabolic model of Helicobacter macacae MIT 99 5501, version 2.01: 3 reactions and 4 genes.
Reactions are grouped by the subsystem they have in other AGORA2 strains.

1. Prolyl-tRNA synthetase, EC 6.1.1.15
   ATP + L-proline + tRNA(Pro) -> AMP + Diphosphate + L-Prolyl-tRNA(Pro)  (cytoplasm)
   Genes: HMPREF2086_RS04790

2. glutamyl-tRNA reductase, EC 1.2.1.70
   L-Glutamyl-tRNA(Glu) + H+ + NADPH -> L-Glutamate 1-semialdehyde + NADP+ + tRNA (Glu)  (cytoplasm)
   Genes: HMPREF2086_RS04785

3. Glutamyl-tRNA synthetase, EC 6.1.1.17
   ATP + L-glutamate + tRNA (Glu) -> AMP + L-Glutamyl-tRNA(Glu) + Diphosphate  (cytoplasm)
   Genes: HMPREF2086_RS02360 or HMPREF2086_RS07910

Subsystem: tRNA Charging